Clusters of the STRING functional association network
Organism: Methanosarcina barkeri MS

Beta-lactamase/transpeptidase-like, and Vicinal oxygen chelate (VOC) domain: AKB53561.1, AKB55049.1, AKB56380.1, AKB56441.1, AKB56442.1
Mixed, incl. Methyltransferase domain, and Methyltransferase domain: AKB53678.1, AKB53825.1, AKB54710.1, AKB54778.1, AKB55651.1, AKB55813.1
Mixed, incl. Putative cyclase, and Chloramphenicol acetyltransferase: AKB53393.1, AKB53679.1, AKB54366.1, AKB54367.1, AKB54462.1, AKB54632.1, AKB54691.1, AKB54990.1, AKB55502.1, AKB55678.1, AKB55679.1, AKB55703.1, mntP
Putative cyclase, and 4Fe-4S binding domain: AKB54691.1, AKB55678.1, AKB55679.1, AKB55703.1, mntP
Chloramphenicol acetyltransferase, and Acetyltransferase (GNAT) family: AKB53679.1, AKB54366.1, AKB54367.1, AKB54632.1, AKB54990.1, AKB55502.1
Mixed, incl. Pentapeptide repeats (8 copies), and Secretion: AKB53407.1, AKB53453.1, lysS, AKB53992.1, AKB54162.1, AKB54302.1, AKB54435.1, AKB54635.1, AKB54636.1, AKB54877.1, AKB55629.1, AKB55636.1, AKB55732.1, AKB55919.1
Pentapeptide repeats (8 copies): AKB53407.1, AKB54435.1, AKB54635.1, AKB54636.1, AKB54877.1, AKB55732.1
Mixed, incl. Flavodoxin-like fold, and Vicinal oxygen chelate (VOC) domain: AKB54407.1, AKB54408.1, AKB55428.1, AKB55429.1, AKB55430.1
Mostly uncharacterized, incl. Cytolysis, and CxxC-x17-CxxC domain: AKB53130.1, AKB53131.1, AKB53202.1, AKB53835.1, AKB53865.1, AKB54002.1, AKB54288.1, AKB54296.1, AKB54331.1, AKB54602.1, AKB54603.1, AKB54759.1, AKB54779.1, AKB54786.1, AKB55080.1, AKB55087.1, AKB55088.1, AKB55214.1, AKB55215.1, AKB55366.1, AKB55546.1, AKB55547.1, AKB55579.1, AKB55580.1, AKB55800.1, AKB55874.1, AKB55987.1
Mostly uncharacterized, incl. Magnesium ion transport, and Ribosomal small subunit assembly: AKB53130.1, AKB53131.1, AKB53202.1, AKB54002.1, AKB54288.1, AKB54296.1, AKB54759.1, AKB54786.1, AKB55080.1, AKB55087.1, AKB55088.1, AKB55546.1, AKB55547.1, AKB55579.1, AKB55580.1, AKB55800.1, AKB55874.1, AKB55987.1
Mostly uncharacterized, incl. Ribosomal small subunit assembly, and GyrI-like small molecule binding domain: AKB53202.1, AKB54002.1, AKB54288.1, AKB54296.1, AKB54759.1, AKB55080.1, AKB55546.1, AKB55547.1, AKB55579.1, AKB55580.1, AKB55874.1
Mixed, incl. GyrI-like small molecule binding domain, and Glycoside transport: AKB54288.1, AKB54296.1, AKB55546.1, AKB55547.1, AKB55579.1, AKB55580.1
Mixed, incl. Magnesium ion transport, and EF-G domain III/V-like: AKB54786.1, AKB55087.1, AKB55088.1, AKB55800.1, AKB55987.1
Basal transcription factors: tfb, AKB53503.1, AKB54788.1, tfe, tbp
Cytolysis, and Glucosamine 6-phosphate N-acetyltransferase: AKB53865.1, AKB54602.1, AKB54603.1, AKB54779.1, AKB55366.1
PKD/Chitinase domain, and Peptidase family M3: AKB53315.1, AKB53316.1, AKB53319.1, AKB53410.1, AKB53504.1, AKB53505.1, AKB53537.1, AKB53559.1, AKB53601.1, AKB53735.1, AKB53755.1, AKB53816.1, AKB53996.1, AKB54011.1, AKB54070.1, AKB54095.1, AKB54163.1, AKB54284.1, AKB54461.1, AKB54641.1, AKB54722.1, AKB54729.1, AKB54784.1, AKB54801.1, AKB54802.1, AKB54915.1, AKB54940.1, AKB54941.1, AKB54970.1, AKB55005.1, AKB55111.1, AKB55112.1, AKB55149.1, AKB55153.1, AKB55178.1, AKB55179.1, AKB55266.1, AKB55346.1, AKB55391.1, AKB55743.1, AKB55831.1, AKB55993.1, AKB56136.1, AKB56159.1, AKB56280.1, AKB56513.1
PKD/Chitinase domain, and TGS-like: AKB53315.1, AKB53316.1, AKB53319.1, AKB53410.1, AKB53505.1, AKB53537.1, AKB53559.1, AKB53601.1, AKB53735.1, AKB53755.1, AKB53816.1, AKB53996.1, AKB54011.1, AKB54070.1, AKB54095.1, AKB54163.1, AKB54284.1, AKB54461.1, AKB54641.1, AKB54722.1, AKB54784.1, AKB54801.1, AKB54802.1, AKB54940.1, AKB54941.1, AKB54970.1, AKB55111.1, AKB55112.1, AKB55149.1, AKB55153.1, AKB55178.1, AKB55179.1, AKB55266.1, AKB55346.1, AKB55391.1, AKB55831.1, AKB55993.1, AKB56136.1, AKB56280.1, AKB56513.1
PKD/Chitinase domain: AKB53315.1, AKB53316.1, AKB53410.1, AKB53505.1, AKB53559.1, AKB53735.1, AKB53755.1, AKB53996.1, AKB54011.1, AKB54070.1, AKB54095.1, AKB54163.1, AKB54284.1, AKB54461.1, AKB54641.1, AKB54722.1, AKB54784.1, AKB54940.1, AKB54941.1, AKB54970.1, AKB55111.1, AKB55112.1, AKB55153.1, AKB55178.1, AKB55179.1, AKB55266.1, AKB56280.1
PKD/Chitinase domain: AKB53410.1, AKB53559.1, AKB53735.1, AKB53996.1, AKB54011.1, AKB54070.1, AKB54163.1, AKB54284.1, AKB54461.1, AKB54641.1, AKB54722.1, AKB54784.1, AKB54940.1, AKB54941.1, AKB54970.1, AKB55111.1, AKB55112.1, AKB55153.1, AKB55266.1, AKB56280.1
PKD/Chitinase domain: AKB53410.1, AKB53559.1, AKB53735.1, AKB54011.1, AKB54722.1, AKB54784.1, AKB54940.1, AKB54970.1, AKB55111.1, AKB55112.1, AKB55153.1, AKB55266.1, AKB56280.1
PKD/Chitinase domain: AKB53410.1, AKB53559.1, AKB54784.1, AKB54970.1, AKB55153.1, AKB56280.1
PGF-pre-PGF domain, and Periplasmic copper-binding protein NosD, beta helix domain: AKB53735.1, AKB54011.1, AKB55111.1, AKB55112.1, AKB55266.1
Mixed, incl. PGBD-like superfamily, and Pyrrolo-quinoline quinone repeat: AKB53996.1, AKB54070.1, AKB54284.1, AKB54461.1, AKB54641.1
Mixed, incl. Carbohydrate binding, and TGS-like: AKB53319.1, AKB53537.1, AKB53601.1, AKB53816.1, AKB54801.1, AKB54802.1, AKB55149.1, AKB55346.1, AKB55391.1, AKB55831.1, AKB55993.1, AKB56136.1, AKB56513.1
Mixed, incl. Subtilase family, and Lectin-like domain: AKB53537.1, AKB53601.1, AKB55149.1, AKB55346.1, AKB55831.1, AKB56513.1
Peptidase family M3, and WD40 repeats: AKB53504.1, AKB54729.1, AKB54915.1, AKB55005.1, AKB55743.1, AKB56159.1
Mixed, incl. Divalent cation transporter, and Beta propeller repeat, Msarc-type: AKB53420.1, AKB53466.1, AKB53556.1, AKB53597.1, AKB53598.1, AKB54190.1, AKB54649.1, AKB54650.1, AKB54651.1, AKB54652.1, AKB54712.1, AKB54944.1, AKB55158.1, AKB55493.1, AKB56378.1
Mostly uncharacterized, incl. HEAT repeats: AKB53556.1, AKB54190.1, AKB54712.1, AKB55158.1, AKB55493.1, AKB56378.1
Mixed, incl. Divalent cation transporter, and Protein of unknown function DUF2971: AKB53597.1, AKB53598.1, AKB54649.1, AKB54650.1, AKB54651.1, AKB54652.1
Prefoldin, and Cell death: pfdB, AKB56020.1, AKB56021.1, pfdA, AKB56338.1
Mixed, incl. SGNH hydrolase superfamily, and Cytochrome b5-like Heme/Steroid binding domain: AKB54527.1, AKB54528.1, AKB54529.1, AKB54642.1, AKB54937.1, AKB55691.1, AKB55692.1
Mixed, incl. Aminopeptidase, and Vitamin catabolic process: AKB53233.1, AKB53234.1, AKB53236.1, AKB53237.1, AKB53738.1, AKB53739.1, AKB54125.1, AKB54126.1, AKB54129.1, AKB54130.1, AKB55365.1
Mixed, incl. Vitamin catabolic process, and Metalloexopeptidase activity: AKB53738.1, AKB53739.1, AKB54129.1, AKB54130.1, AKB55365.1
Mixed, incl. Oxoprolinase family, and Major facilitator superfamily: AKB53106.1, AKB53607.1, AKB53608.1, AKB53609.1, AKB53862.1, AKB53863.1, AKB54143.1, AKB54216.1, AKB54217.1, AKB54218.1, AKB54320.1, AKB54578.1, htpX-2, AKB54757.1, AKB54760.1, AKB54761.1, AKB54902.1, AKB54903.1, AKB54991.1, AKB54992.1, AKB55097.1, AKB55361.1, AKB55458.1, AKB55459.1, AKB55814.1, AKB56322.1, AKB56323.1, AKB56324.1
Mixed, incl. Major facilitator superfamily, and Peptidase M48, protease HtpX, putative: AKB53607.1, AKB53608.1, AKB53609.1, AKB53862.1, AKB53863.1, AKB54216.1, AKB54217.1, AKB54218.1, AKB54320.1, AKB54578.1, htpX-2, AKB54757.1, AKB54760.1, AKB54761.1
Mixed, incl. Transmembrane secretion effector, and Peptidase M48, protease HtpX, putative: AKB53862.1, AKB53863.1, AKB54320.1, AKB54578.1, htpX-2, AKB54757.1, AKB54760.1, AKB54761.1
Mixed, incl. Exosome, and DEAD/DEAH box helicase domain: rtcA, AKB53985.1, hel308, AKB54278.1, rsmA, rrp42, rrp41, rrp4, AKB55639.1, AKB55811.1, csl4, AKB56277.1
Oxoprolinase family, and Carbon-nitrogen hydrolase: AKB53106.1, AKB54143.1, AKB54902.1, AKB54903.1, AKB54991.1, AKB54992.1, AKB55097.1, AKB55361.1, AKB55458.1, AKB55459.1, AKB55814.1, AKB56322.1, AKB56323.1
Oxoprolinase family: AKB53106.1, AKB54902.1, AKB54903.1, AKB56322.1, AKB56323.1
Quorum sensing: AKB53217.1, AKB53218.1, AKB53219.1, AKB53220.1, AKB53221.1, AKB53222.1, AKB53379.1, AKB53380.1, AKB53381.1, AKB53382.1, AKB53383.1, AKB53384.1, AKB53385.1, AKB53684.1, AKB53685.1, AKB53686.1, AKB53687.1, AKB53688.1, AKB53898.1, AKB53899.1, AKB53901.1, AKB53902.1, AKB53903.1, AKB53904.1, AKB54088.1, AKB54090.1, AKB54091.1, AKB54092.1, AKB54094.1, AKB54610.1, AKB54631.1, AKB55275.1, AKB55467.1, AKB55468.1, AKB55469.1, AKB55470.1, AKB55471.1, AKB55842.1, AKB55843.1, AKB55844.1, AKB55845.1, AKB55846.1, AKB56035.1, AKB56036.1, AKB56037.1, AKB56038.1, AKB56039.1, AKB56200.1, AKB56201.1, AKB56202.1, AKB56203.1, AKB56204.1, AKB56376.1, AKB56426.1
